Organism: Spiroplasma mirum ATCC 29335. Proteins placed by automatic annotation (unreviewed entries).

Member: tRNA uracil 4-sulfurtransferase (EC 2.8.1.4). Genes: thiI (P344_05595, W0GRQ9)
  [ThiI sulfur-carrier protein]-S-sulfanyl-L-cysteine + a uridine in tRNA + 2 reduced [2Fe-2S]-[ferredoxin] + ATP + H(+) = [ThiI sulfur-carrier protein]-L-cysteine + a 4-thiouridine in tRNA + 2 oxidized [2Fe-2S]-[ferredoxin] + AMP + diphosphate [RHEA:24176]
  [ThiS sulfur-carrier protein]-C-terminal Gly-Gly-AMP + S-sulfanyl-L-cysteinyl-[cysteine desulfurase] + AH2 = [ThiS sulfur-carrier protein]-C-terminal-Gly-aminoethanethioate + L-cysteinyl-[cysteine desulfurase] + A + AMP + 2 H(+) [RHEA:43340]

Pathway: thiamine diphosphate biosynthesis (cofactor biosynthesis) in Spiroplasma mirum ATCC 29335.
